MapMan bin: Vesicle trafficking > post-Golgi trafficking > vesicle tethering > RAB-GTPase membrane association > RAB-GDI displacement factor (GDF) activities > A-class Rab-GDF protein
Species: Erigeron canadensis
Database: MapMan bin assignment (PLAZA 5.0)
Identifier: 22.3.4.4.3.1
Parent bin: Vesicle trafficking > post-Golgi trafficking > vesicle tethering > RAB-GTPase membrane association > RAB-GDI displacement factor (GDF) activities

Genes assigned to this bin (2):
- ECA236G3402
- ECA247G3534
